One subsystem of AGORA2 Campylobacter gracilis RM3268, a genome-scale metabolic model of Campylobacter gracilis RM3268, version 2.01: 4 reactions and 3 genes.

1. Dimethylallyltranstransferase, EC 2.5.1.1
   Dimethylallyl diphosphate + Isopentenyl diphosphate => Geranyl diphosphate + Diphosphate  (cytosol)
   Genes: (g.2260.peg.2249 or g.2260.peg.2275) and unknown gene and (g.2260.peg.2275 or g.2260.peg.2249) and (g.2260.peg.2275 or g.2260.peg.2249)

2. Geranyltranstransferase, EC 2.5.1.10
   Geranyl diphosphate + Isopentenyl diphosphate => Farnesyl diphosphate + Diphosphate  (cytosol)
   Genes: ((g.2260.peg.2275 or g.2260.peg.2249) and (g.2260.peg.2275 or g.2260.peg.2249) and unknown gene and (g.2260.peg.2249 or g.2260.peg.2275)) or (g.2260.peg.2249 or g.2260.peg.2275)

3. Farnesyltranstransferase, EC 2.5.1.29
   Farnesyl diphosphate + Isopentenyl diphosphate => 2-trans,6-trans,10-trans-geranylgeranyl diphosphate(3-) + Diphosphate  (cytosol)
   Genes: g.2260.peg.2249 or g.2260.peg.2275

4. Farnesyltranstransferase (Trans, Trans, Cis-Geranylgeranyl Diphosphate-Generating), EC 2.5.1.-
   Farnesyl diphosphate + Isopentenyl diphosphate => Diphosphate + trans,trans,cis-Geranylgeranyl diphosphate  (cytosol)
   Genes: g.2260.peg.1519

Genes: g.2260.peg.2249, g.2260.peg.2275, g.2260.peg.1519

Subsystem: Cholesterol metabolism